Tricarboxylic acid cycle in Pasteurella bettyae CCUG 2042

Class: Carbohydrate metabolism. Proteins placed by automatic annotation (unreviewed entries).

Sub-pathway: (S)-malate from fumarate
Step 1 of 1: fumarate hydratase (EC 4.2.1.2). Genes: fumC (HMPREF1052_0478, I3D7X9)
  (S)-malate = fumarate + H2O [RHEA:12460]

Sub-pathway: succinate from succinyl-CoA (ligase route)
Step 1 of 1: succinate--CoA ligase (ADP-forming) (EC 6.2.1.5); succinate--CoA ligase (GDP-forming) (EC 6.2.1.4). Genes: sucD (HMPREF1052_1365, I3DAL8), sucC (HMPREF1052_1364, I3DAM2)
  succinate + ATP + CoA = succinyl-CoA + ADP + phosphate [RHEA:17661]
  GTP + succinate + CoA = succinyl-CoA + GDP + phosphate [RHEA:22120]
